# Chromatin organisation > post-translational histone modification > histone methylation > lysine methylation > class-I histone methyltransferase activities > PRC2 histone methylation complex > associated protein factors > histone H3 demethylase (ICU11/CP)

Organism: Glycine max
Source: MapMan bin assignment (MapMan store resource 533)

Genes assigned to this bin (6):
- LOC100785989 (2-oxoglutarate and iron-dependent oxygenase domain-containing protein CP2)
- LOC100798154 (2-oxoglutarate and iron-dependent oxygenase domain-containing protein CP2)
- LOC100803255 (2-oxoglutarate and iron-dependent oxygenase domain-containing protein ICU11)
- LOC100812049 (2-oxoglutarate and iron-dependent oxygenase domain-containing protein CP2)
- LOC100816390 (2-oxoglutarate and iron-dependent oxygenase domain-containing protein CP2)
- LOC100818717 (2-oxoglutarate and iron-dependent oxygenase domain-containing protein CP2)

Identifier: 12.3.1.1.2.1.2.7
Parent bin: Chromatin organisation > post-translational histone modification > histone methylation > lysine methylation > class-I histone methyltransferase activities > PRC2 histone methylation complex > associated protein factors
